MapMan bin: RNA biosynthesis > transcriptional regulation > bZIP  transcription factor superfamily > TGA transcription factor activity > transcription factor (TGA)
Species: Solanum lycopersicum
Database: MapMan bin assignment (MapMan store resource 539)
Identifier: 15.5.4.4.1
Parent bin: RNA biosynthesis > transcriptional regulation > bZIP  transcription factor superfamily > TGA transcription factor activity

Genes assigned to this bin (13):
- LOC101247526 (transcription factor TGA2.3-like)
- LOC101250172 (bZIP transcription factor TGA10-like)
- LOC101251993 (transcription factor TGA9)
- LOC101253982 (transcription factor TGA1)
- LOC101255681 (TGACG-sequence-specific DNA-binding protein TGA-1A)
- LOC101265431 (transcription factor TGA1)
- LOC543600 (transcription factor TGA2.2)
- NITF (leucine-zipper transcription factor)
- Solyc10g080410
- Solyc11g068370
- TGA2 (transcription factor TGA2)
- TGA2.3 (transcription factor TGA2.3)
- TGA5 (transcription factor TGA5)
